Ubiquinone biosynthesis in Candidatus Nanohalobia archaeon BNXNv

Genome GCA_029232205.1 (Other_Archaea); 2 of 9 orthologous groups present.

- UbiA, 4-hydroxybenzoate polyprenyltransferase (COG0382; EC 2.5.1.39): HBNXNv_0460 (WEL23313.1, 277 aa)
  an all-trans-polyprenyl diphosphate + 4-hydroxybenzoate = a 4-hydroxy-3-(all-trans-polyprenyl)benzoate + diphosphate
- AarF, Probable protein kinase of UbiI (COG0661): HBNXNv_0951 (WEL23788.1, 519 aa)
Not found in this genome: UbiC (COG3161), UbiD (COG0043), UbiX (COG0163), UbiH (COG0654), UbiG (COG2227), COQ7 (COG2941), COQ4 (COG5031)
